MapMan bin: External stimuli response > symbiont > solute transport > phosphate transporter (PT4)
Species: Fragaria vesca
Database: MapMan bin assignment (PLAZA 5.0)
Identifier: 26.10.4.2
Parent bin: External stimuli response > symbiont > solute transport

Genes assigned to this bin (1):
- FvH4_7g30950
